One subsystem of 16bestgem Dictyota dichotoma MALE, a genome-scale metabolic model of Dictyota dichotoma: 9 reactions and 19 genes.

1. 5-methyltetrahydrofolate:NAD+ oxidoreductase
   a 5-methyltetrahydrofolate + NAD(P)+ <=> a 5,10-methylenetetrahydrofolate + NAD(P)H + H+  (cytosol)
   Genes: (D_dichotoma_M_contig888_19644_1) or (D_dichotoma_M_contig708_17984_1)

2. 5,10-methylenetetrahydrofolate:NAD+ oxidoreductase
   a 5,10-methylenetetrahydrofolate + NAD+ => a 5,10-methenyltetrahydrofolate + NADH  (cytosol)
   Genes: (D_dichotoma_M_contig21_6856_1) or (D_dichotoma_M_contig3397_11567_1)

3. 5,10-Methenyltetrahydrofolate 5-hydrolase(decyclizing)
   a 5,10-methenyltetrahydrofolate + H2O <=> H+ + an N10-formyltetrahydrofolate  (cytosol)
   Genes: (D_dichotoma_M_contig21_6856_1) or (D_dichotoma_M_contig26_8960_1) or (D_dichotoma_M_contig110_881_1) or (D_dichotoma_M_contig251_8623_1)

4. 5,10-methylenetetrahydrofolate:NADP+ oxidoreductase
   a 5,10-methylenetetrahydrofolate + NADP+ <=> a 5,10-methenyltetrahydrofolate + NADPH  (cytosol)
   Genes: (D_dichotoma_M_contig26_8960_1) or (D_dichotoma_M_contig21_6856_1) or (D_dichotoma_M_contig110_881_1) or (D_dichotoma_M_contig3397_11567_1) or (D_dichotoma_M_contig498_15218_1) or (D_dichotoma_M_contig251_8623_1)

5. glycine synthase
   glycine + a tetrahydrofolate + NAD+ <=> a 5,10-methylenetetrahydrofolate + ammonium + CO2 + NADH  (cytosol)
   Genes: (D_dichotoma_M_contig17_4763_1) or (D_dichotoma_M_contig17_4762_1) or (D_dichotoma_M_contig133_2539_1) or (D_dichotoma_M_contig19_5760_1 and D_dichotoma_M_contig19_5761_1)

6. 5,10-Methylenetetrahydrofolate:glycine hydroxymethyltransferase
   L-serine + a tetrahydrofolate <=> glycine + a 5,10-methylenetetrahydrofolate + H2O  (cytosol)
   Genes: (D_dichotoma_M_contig1790_5212_1) or (D_dichotoma_M_contig934_20079_1)

7. 5-Formyltetrahydrofolate cyclo-ligase (ADP-forming)
   a (6S)-5-formyltetrahydrofolate + ATP => a 5,10-methenyltetrahydrofolate + ADP + phosphate  (cytosol)
   Genes: (D_dichotoma_M_contig53_15831_1) or (D_dichotoma_M_contig538_15960_1)

8. 5-Methyltetrahydrofolate:L-homocysteine S-methyltransferase
   a 5-methyltetrahydrofolate + L-homocysteine => L-methionine + a tetrahydrofolate  (cytosol)
   Genes: (D_dichotoma_M_contig1406_3014_1 and D_dichotoma_M_contig1406_3013_1) or (D_dichotoma_M_contig1406_3014_1) or (D_dichotoma_M_contig1406_3013_1)

9. Formate:tetrahydrofolate ligase (ADP-forming)
   a tetrahydrofolate + ATP + formate => an N10-formyltetrahydrofolate + ADP + phosphate  (cytosol)
   Genes: (D_dichotoma_M_contig26_8960_1) or (D_dichotoma_M_contig21_6856_1) or (D_dichotoma_M_contig251_8623_1) or (D_dichotoma_M_contig110_881_1)

Subsystem: folate transformations I